Pathway: Mismatch repair - Halostagnicola larsenii
KEGG pathway hlr03430
Organism: Halostagnicola larsenii (Prokaryotes > Archaea > Methanobacteriota > Halostagnicola)
Derived from the reference map by orthology, which does not show that the pathway is active here.
Class: Genetic Information Processing > Replication and repair

DNA mismatch repair (MMR) is a highly conserved biological pathway that plays a key role in maintaining genomic stability. MMR corrects DNA mismatches generated during DNA replication, thereby preventing mutations from becoming permanent in dividing cells. MMR also suppresses homologous recombination and was recently shown to play a role in DNA damage signaling. Defects in MMR are associated with genome-wide instability, predisposition to certain types of cancer including HNPCC, resistance to certain chemotherapeutic agents, and abnormalities in meiosis and sterility in mammalian systems. The Escherichia coli MMR pathway has been extensively studied and is well characterized. In E. coli, the mismatch-activated MutS-MutL-ATP complex licenses MutH to incise the nearest unmethylated GATC sequence. UvrD and an exonuclease generate a gap. This gap is filled by pol III and DNA ligase. The GATC sites are then methylated by Dam. Several human MMR proteins have been identified based on their homology to E. coli MMR proteins. These include human homologs of MutS and MutL. Although E. coli MutS and MutL proteins are homodimers, human MutS and MutL homologs are heterodimers. The role of hemimethylated dGATC sites as a signal for strand discrimination is not conserved from E. coli to human. Human MMR is presumed to be nick-directed in vivo, and is thought to discriminate daughter and template strands using a strand-specific nick.

Genes:
HALLA_14885: DNA mismatch repair protein MutS [K03555]
HALLA_17745: DNA mismatch repair protein MutS [K03555]
HALLA_14205: DNA mismatch repair protein [K07456]
HALLA_18615: DNA mismatch repair protein mutS [K07456]
HALLA_17750: DNA mismatch repair protein MutL [K03572]
HALLA_16480: UvrD/REP helicase [K03657; EC 5.6.2.4]
HALLA_04955: recombinase RecJ [K07462; EC 3.1.-.-]
ligA (HALLA_18720): NAD-dependent DNA ligase LigA [K01972; EC 6.5.1.2]
HALLA_18935: DNA polymerase [K04802]
HALLA_06310: replication protein A [K07466]
HALLA_12600: DNA ligase [K10747; EC 6.5.1.1, 6.5.1.6, 6.5.1.7]
